Nitrogen metabolism - Aeromicrobium erythreum
KEGG pathway aer00910
Organism: Aeromicrobium erythreum (Prokaryotes > Bacteria > Actinomycetota > Aeromicrobium)
Genes are placed on KEGG's reference pathway by orthology. The organism may not use every step.
Class: Metabolism > Energy metabolism

Assimilatory nitrate reduction, nitrate => ammonia (module M00531, partly present):
(1) Nitrate <=> Nitrite. Nitrite + Acceptor + H2O <=> Nitrate + Reduced acceptor (R00798, EC 1.7.99.-). Catalysed by assimilatory nitrate reductase electron transfer subunit: AERYTH_04425; assimilatory nitrate reductase catalytic subunit: AERYTH_04430.
(2) Nitrite => Ammonia. Ammonia + 3 NAD+ + 2 H2O <=> Nitrite + 3 NADH + 3 H+ (R00787, EC 1.7.1.15). Catalysed by nitrite reductase (NADH) large subunit: AERYTH_04420; nitrite reductase (NADH) small subunit: AERYTH_04415.

Further reactions:
Ammonia => L-Glutamine. ATP + L-Glutamate + Ammonia <=> ADP + Orthophosphate + L-Glutamine (R00253, EC 6.3.1.2). Catalysed by glutamine synthetase: AERYTH_01970, AERYTH_10895, AERYTH_11065.
L-Glutamate <=> Ammonia. L-Glutamate + NAD+ + H2O <=> 2-Oxoglutarate + Ammonia + NADH + H+ (R00243, EC 1.4.1.3). Catalysed by glutamate dehydrogenase (NAD(P)+): AERYTH_03425.
L-Glutamate <=> Ammonia. L-Glutamate + NADP+ + H2O <=> 2-Oxoglutarate + Ammonia + NADPH + H+ (R00248, EC 1.4.1.13, 1.4.1.3). Catalysed by glutamate dehydrogenase (NAD(P)+): AERYTH_03425; glutamate synthase (NADPH) large chain: AERYTH_10330; glutamate synthase (NADPH) small chain: gltD (AERYTH_10325).
L-Glutamine => L-Glutamate. 2 L-Glutamate + NADP+ <=> L-Glutamine + 2-Oxoglutarate + NADPH + H+ (R00114, EC 1.4.1.13). Catalysed by glutamate synthase (NADPH) large chain: AERYTH_10330; glutamate synthase (NADPH) small chain: gltD.
CO2 => HCO3-. HCO3- + H+ <=> CO2 + H2O (R10092, EC 4.2.1.1). Catalysed by carbonic anhydrase: AERYTH_08205.
2-Nitropropane => Nitrite. Ethylnitronate + Oxygen + Reduced FMN <=> Acetaldehyde + Nitrite + FMN + H2O (R00025, EC 1.13.12.16). Catalysed by nitronate monooxygenase: AERYTH_06400.

Other genes on the map:
AERYTH_04435: nitrate transporter [K02575]
